Oxidative phosphorylation in Parambassis ranga

Class: Energy metabolism. Proteins placed by automatic annotation (unreviewed entries).

Member: cytochrome-c oxidase (EC 7.1.1.9). Genes: COI (A0A1W6SAK0)
  4 Fe(II)-[cytochrome c] + O2 + 8 H(+)(in) = 4 Fe(III)-[cytochrome c] + 2 H2O + 4 H(+)(out) [RHEA:11436]
Other members. Genes: LOC114427660 (A0A6P7HC56), cox4i1 (A0A6P7HR86), cox5ab (A0A6P7I033), cox5aa (A0A6P7I6P1), cox6a2 (A0A6P7II82), cox4i2 (A0A6P7IM00), cox6a1 (A0A6P7J1A9), cox7c (A0A6P7J1T1), cox7b (A0A6P7JL63)
